Glycine, serine and threonine metabolism - Salipiger sp. CCB-MM3
KEGG pathway yan00260
Organism: Salipiger sp. CCB-MM3 (Prokaryotes > Bacteria > Alphaproteobacteria > Salipiger)
Derived from the reference map by orthology, which does not show that the pathway is active here.
Class: Metabolism > Amino acid metabolism

## Ectoine biosynthesis, aspartate => ectoine (module M00033, complete in this genome)
(1) L-Aspartate => 4-Phospho-L-aspartate. ATP + L-Aspartate <=> ADP + 4-Phospho-L-aspartate (R00480, EC 2.7.2.4). Catalysed by aspartate kinase: AYJ57_22525, AYJ57_10480.
(2) 4-Phospho-L-aspartate => L-Aspartate 4-semialdehyde. L-Aspartate 4-semialdehyde + Orthophosphate + NADP+ <=> 4-Phospho-L-aspartate + NADPH + H+ (R02291, EC 1.2.1.11). Catalysed by aspartate-semialdehyde dehydrogenase: AYJ57_08770.
(3) L-Aspartate 4-semialdehyde => L-2,4-Diaminobutanoate. L-Glutamate + L-Aspartate 4-semialdehyde <=> 2-Oxoglutarate + L-2,4-Diaminobutanoate (R06977, EC 2.6.1.76). Catalysed by diaminobutyrate-2-oxoglutarate transaminase: AYJ57_22515; L-2,4-diaminobutyrate transaminase: AYJ57_18815.
(4) L-2,4-Diaminobutanoate => N(gamma)-Acetyldiaminobutyrate. L-2,4-Diaminobutanoate + Acetyl-CoA <=> N(gamma)-Acetyldiaminobutyrate + CoA (R06978, EC 2.3.1.178). Catalysed by L-2,4-diaminobutyric acid acetyltransferase: AYJ57_22510.
(5) N(gamma)-Acetyldiaminobutyrate => Ectoine. N(gamma)-Acetyldiaminobutyrate <=> H2O + Ectoine (R06979, EC 4.2.1.108). Catalysed by L-ectoine synthase: AYJ57_22520.

## Serine biosynthesis, glycerate-3P => serine (module M00020, complete in this genome)
(1) 3-Phospho-D-glycerate <=> 3-Phosphonooxypyruvate. 3-Phospho-D-glycerate + NAD+ <=> 3-Phosphonooxypyruvate + NADH + H+ (R01513, EC 1.1.1.95). Catalysed by D-3-phosphoglycerate dehydrogenase / 2-oxoglutarate reductase: AYJ57_08820, AYJ57_23450, AYJ57_24625.
(2) 3-Phosphonooxypyruvate <=> O-Phospho-L-serine. O-Phospho-L-serine + 2-Oxoglutarate <=> 3-Phosphonooxypyruvate + L-Glutamate (R04173, EC 2.6.1.52). Catalysed by phosphoserine aminotransferase: AYJ57_08815.
(3) O-Phospho-L-serine => L-Serine. O-Phospho-L-serine + H2O <=> L-Serine + Orthophosphate (R00582, EC 3.1.3.3). Catalysed by phosphoserine phosphatase: AYJ57_06270.

## Betaine biosynthesis, choline => betaine (module M00555, complete in this genome)
(1) Choline => Betaine aldehyde. Choline + Acceptor <=> Betaine aldehyde + Reduced acceptor (R01025, EC 1.1.99.1). Catalysed by choline dehydrogenase: AYJ57_19405, AYJ57_18145.
(2) Betaine aldehyde => Betaine. Betaine aldehyde + NAD+ + H2O <=> Betaine + NADH + 2 H+ (R02565, EC 1.2.1.8). Catalysed by betaine-aldehyde dehydrogenase: AYJ57_19410. Alternatively: Betaine aldehyde + NADP+ + H2O <=> Betaine + NADPH + 2 H+ (R02566, EC 1.2.1.8). Catalysed by betaine-aldehyde dehydrogenase: AYJ57_19410.

## Glycine cleavage system (module M00621, complete in this genome)
(1) Glycine + Lipoylprotein <=> [Protein]-S8-aminomethyldihydrolipoyllysine + CO2 (R03425, EC 1.4.4.2). Catalysed by glycine cleavage system P protein (glycine dehydrogenase): AYJ57_08195.
(2) [Protein]-S8-aminomethyldihydrolipoyllysine + Tetrahydrofolate <=> Dihydrolipoylprotein + 5,10-Methylenetetrahydrofolate + Ammonia (R04125, EC 2.1.2.10). Catalysed by glycine cleavage system T protein (aminomethyltransferase): gcvT (AYJ57_08205).
(3) Dihydrolipoylprotein => Lipoylprotein. Dihydrolipoylprotein + NAD+ <=> Lipoylprotein + NADH + H+ (R03815, EC 1.8.1.4). Catalysed by dihydrolipoyl dehydrogenase: AYJ57_03000, AYJ57_22990, AYJ57_04615.
(4) From the substrate of step 2: Glycine + Tetrahydrofolate => Ammonia + 5,10-Methylenetetrahydrofolate. Glycine + Tetrahydrofolate + NAD+ <=> 5,10-Methylenetetrahydrofolate + Ammonia + CO2 + NADH + H+ (R01221, EC 1.4.1.27). Catalysed by glycine cleavage system P protein (glycine dehydrogenase): AYJ57_08195; dihydrolipoyl dehydrogenase: AYJ57_03000, AYJ57_22990, AYJ57_04615; glycine cleavage system T protein (aminomethyltransferase): gcvT; glycine cleavage system H protein: AYJ57_08200.

## Threonine biosynthesis, aspartate => homoserine => threonine (module M00018, partly present)
(1) L-Aspartate => 4-Phospho-L-aspartate. Reaction R00480 (AYJ57_22525, AYJ57_10480), as in step 1 of module M00033.
(2) 4-Phospho-L-aspartate => L-Aspartate 4-semialdehyde. Reaction R02291 (AYJ57_08770), as in step 2 of module M00033.
(3) L-Aspartate 4-semialdehyde <=> L-Homoserine. L-Homoserine + NAD+ <=> L-Aspartate 4-semialdehyde + NADH + H+ (R01773, EC 1.1.1.3). Catalysed by homoserine dehydrogenase: AYJ57_03605. Alternatively: L-Homoserine + NADP+ <=> L-Aspartate 4-semialdehyde + NADPH + H+ (R01775, EC 1.1.1.3). Catalysed by homoserine dehydrogenase: AYJ57_03605.
(4) L-Homoserine => O-Phospho-L-homoserine. Reaction R01771. No gene is listed for this step.
(5) O-Phospho-L-homoserine => L-Threonine. O-Phospho-L-homoserine + H2O <=> L-Threonine + Orthophosphate (R01466, EC 4.2.3.1). Catalysed by threonine synthase: AYJ57_14670.

## Betaine degradation, bacteria, betaine => pyruvate (module M00975, partly present)
(1) Betaine => N,N-Dimethylglycine. Reaction R13016. No gene is listed for this step.
(2) N,N-Dimethylglycine => Sarcosine. N,N-Dimethylglycine + Tetrahydrofolate + Electron-transferring flavoprotein <=> Sarcosine + 5,10-Methylenetetrahydrofolate + Reduced electron-transferring flavoprotein (R01565, EC 1.5.8.4). Catalysed by dimethylglycine dehydrogenase: AYJ57_04365.
(3) Sarcosine => Glycine. Sarcosine + H2O + Oxygen <=> Glycine + Formaldehyde + Hydrogen peroxide (R00610, EC 1.5.3.1). Catalysed by sarcosine oxidase, subunit alpha: AYJ57_00415, AYJ57_19360; sarcosine oxidase, subunit beta: AYJ57_19350, AYJ57_00395; sarcosine oxidase, subunit delta: AYJ57_00410, AYJ57_19355; sarcosine oxidase, subunit gamma: AYJ57_00420, AYJ57_19365. Alternatively: Sarcosine + Tetrahydrofolate + Oxygen <=> Glycine + 5,10-Methylenetetrahydrofolate + Hydrogen peroxide (R12967, EC 1.5.3.24). Catalysed by sarcosine oxidase, subunit alpha: AYJ57_00415, AYJ57_19360; sarcosine oxidase, subunit beta: AYJ57_19350, AYJ57_00395; sarcosine oxidase, subunit delta: AYJ57_00410, AYJ57_19355; sarcosine oxidase, subunit gamma: AYJ57_00420, AYJ57_19365.
(4) Glycine <=> L-Serine. 5,10-Methylenetetrahydrofolate + Glycine + H2O <=> Tetrahydrofolate + L-Serine (R00945, EC 2.1.2.1). Catalysed by glycine hydroxymethyltransferase: glyA (AYJ57_16470), glyA (AYJ57_19370), AYJ57_25215.
(5) L-Serine => Pyruvate. L-Serine <=> Pyruvate + Ammonia (R00220, EC 4.3.1.17, 4.3.1.19). Catalysed by L-serine dehydratase: AYJ57_03435; threonine dehydratase: AYJ57_04825, AYJ57_08755, AYJ57_07610.

## Ectoine degradation, ectoine => aspartate (module M00919, partly present)
(1) Ectoine => N(alpha)-Acetyl-L-2,4-diaminobutyrate. Ectoine + H2O <=> N(alpha)-Acetyl-L-2,4-diaminobutyrate (R09800, EC 3.5.4.44). Catalysed by ectoine hydrolase: AYJ57_18830.
(2) N(alpha)-Acetyl-L-2,4-diaminobutyrate => L-2,4-Diaminobutanoate. Reaction R09801. No gene is listed for this step.
(3) L-2,4-Diaminobutanoate => L-Aspartate 4-semialdehyde. Reaction R06977 (AYJ57_22515, AYJ57_18815), as in step 3 of module M00033.
(4) L-Aspartate 4-semialdehyde => L-Aspartate. L-Aspartate 4-semialdehyde + NAD+ + H2O <=> L-Aspartate + NADH + H+ (R09805, EC 1.2.1.-). Catalysed by aspartate-semialdehyde dehydrogenase: AYJ57_18820.

## Further reactions
- 5-Hydroxyectoine <=> (2S,3S)-2-Acetamido-3-hydroxy-4-aminobutyrate. 5-Hydroxyectoine + H2O <=> (2S,3S)-2-Acetamido-3-hydroxy-4-aminobutyrate (R13638, EC 3.5.4.44). Catalysed by ectoine hydrolase: AYJ57_18830.
- L-Threonine <=> Glycine. L-Threonine <=> Glycine + Acetaldehyde (R00751, EC 4.1.2.48). Catalysed by threonine aldolase: AYJ57_06685.
- Glycine <=> L-2-Amino-3-oxobutanoic acid. Acetyl-CoA + Glycine <=> CoA + L-2-Amino-3-oxobutanoic acid (R00371, EC 2.3.1.29). Catalysed by glycine C-acetyltransferase: AYJ57_21415.
- Aminoacetone => Methylglyoxal. Aminoacetone + H2O + Oxygen <=> Methylglyoxal + Ammonia + Hydrogen peroxide (R02529, EC 1.4.3.21). Catalysed by primary-amine oxidase: AYJ57_20290.
- Glycine <=> Glyoxylate. Glycine + 2-Oxoglutarate <=> Glyoxylate + L-Glutamate (R00372, EC 2.6.1.44). Catalysed by alanine-glyoxylate transaminase / serine-glyoxylate transaminase / serine-pyruvate transaminase: AYJ57_03660, AYJ57_16075.
- Creatine => Sarcosine. Creatine + H2O <=> Sarcosine + Urea (R01566, EC 3.5.3.3). Catalysed by creatinase: AYJ57_07135.
- Glycine => 5-Aminolevulinate. Succinyl-CoA + Glycine <=> 5-Aminolevulinate + CoA + CO2 (R00830, EC 2.3.1.37). Catalysed by 5-aminolevulinate synthase: AYJ57_12025, AYJ57_01975.
- Glycine <=> L-Allothreonine. L-Allothreonine <=> Glycine + Acetaldehyde (R06171, EC 4.1.2.48). Catalysed by threonine aldolase: AYJ57_06685.
- L-Threonine => 2-Oxobutanoate. L-Threonine <=> 2-Oxobutanoate + Ammonia (R00996, EC 4.3.1.19). Catalysed by threonine dehydratase: AYJ57_04825, AYJ57_08755, AYJ57_07610.
- L-Serine <=> Hydroxypyruvate. L-Serine + Pyruvate <=> Hydroxypyruvate + L-Alanine (R00585, EC 2.6.1.51). Catalysed by alanine-glyoxylate transaminase / serine-glyoxylate transaminase / serine-pyruvate transaminase: AYJ57_03660, AYJ57_16075.
- L-Serine <=> Glycine. L-Serine + Glyoxylate <=> Hydroxypyruvate + Glycine (R00588, EC 2.6.1.45). Catalysed by alanine-glyoxylate transaminase / serine-glyoxylate transaminase / serine-pyruvate transaminase: AYJ57_03660, AYJ57_16075.
- D-Serine <=> Pyruvate. D-Serine <=> Pyruvate + Ammonia (R00221, EC 4.3.1.18). Catalysed by D-serine dehydratase: AYJ57_23880.
- L-Serine => Phosphatidylserine. CDP-diacylglycerol + L-Serine <=> CMP + Phosphatidylserine (R01800, EC 2.7.8.8). Catalysed by CDP-diacylglycerol---serine O-phosphatidyltransferase: AYJ57_05705.
- L-Serine => L-Tryptophan. L-Serine + Indoleglycerol phosphate <=> L-Tryptophan + D-Glyceraldehyde 3-phosphate + H2O (R02722, EC 4.2.1.20). Catalysed by tryptophan synthase alpha chain: trpA (AYJ57_10765); tryptophan synthase beta chain: AYJ57_14570.
- D-Glycerate <=> Hydroxypyruvate. D-Glycerate + NAD+ <=> Hydroxypyruvate + NADH + H+ (R01388, EC 1.1.1.81). Catalysed by glyoxylate/hydroxypyruvate reductase: AYJ57_04395, AYJ57_18755, AYJ57_10970, AYJ57_24795.
- D-Glycerate <=> Hydroxypyruvate. D-Glycerate + NADP+ <=> Hydroxypyruvate + NADPH + H+ (R01392, EC 1.1.1.79, 1.1.1.81). Catalysed by glyoxylate/hydroxypyruvate reductase: AYJ57_04395, AYJ57_18755, AYJ57_10970, AYJ57_24795.
- D-Glycerate => 2-Phospho-D-glycerate. D-Glycerate + ATP <=> 2-Phospho-D-glycerate + ADP (R08572, EC 2.7.1.165). Catalysed by glycerate 2-kinase: AYJ57_13385.
- 2-Phospho-D-glycerate <=> 3-Phospho-D-glycerate (R01518, EC 5.4.2.11, 5.4.2.12). Catalysed by 2,3-bisphosphoglycerate-dependent phosphoglycerate mutase: AYJ57_18940; 2,3-bisphosphoglycerate-independent phosphoglycerate mutase: AYJ57_06760.

## Modules complete in this genome
- Serine biosynthesis, glycerate-3P => serine (M00020)
- Ectoine biosynthesis, aspartate => ectoine (M00033)
- Betaine biosynthesis, choline => betaine (M00555)
- Glycine cleavage system (M00621)
